A KEGG organism pathway
Organism: Capnocytophaga sputigena (Prokaryotes > Bacteria > Bacteroidota > Capnocytophaga)
Derived from the reference map by orthology, which does not show that the pathway is active here.
Only part of this genome's gene assignments is listed here.

Reaction sequence 1
1) Acetyl-CoA <=> Acetyl phosphate. Acetyl-CoA + Orthophosphate <=> CoA + Acetyl phosphate (R00230, EC 2.3.1.8). Catalysed by phosphate acetyltransferase: CGC55_01645.
2) Acetyl phosphate <=> Acetate. ATP + Acetate <=> ADP + Acetyl phosphate (R00315, EC 2.7.2.1). Catalysed by acetate kinase: CGC55_01650.

Further reactions
* Taurine => 5-L-Glutamyl-taurine. (5-L-Glutamyl)-peptide + Taurine <=> Peptide + 5-L-Glutamyl-taurine (R01687, EC 2.3.2.2). Catalysed by gamma-glutamyltranspeptidase / glutathione hydrolase: ggt (CGC55_12865).
* L-Alanine <=> Pyruvate. L-Alanine + NAD+ + H2O <=> Pyruvate + Ammonia + NADH + H+ (R00396, EC 1.4.1.1). Catalysed by alanine dehydrogenase: CGC55_00010.

Name of this pathway: Taurine and hypotaurine metabolism - Capnocytophaga sputigena
KEGG pathway cspu00430
Class: Metabolism > Metabolism of other amino acids

Modules complete in this genome
* Phosphate acetyltransferase-acetate kinase pathway, acetyl-CoA => acetate (M00579)
